# Purine metabolism - Chlorobaculum tepidum
KEGG pathway cte00230
Organism: Chlorobaculum tepidum (Prokaryotes > Bacteria > Chlorobiota > Chlorobaculum)
Derived from the reference map by orthology, which does not show that the pathway is active here.
Class: Metabolism > Nucleotide metabolism

Guanine ribonucleotide biosynthesis, IMP => GDP,GTP (module M00050, complete in this genome)
(1) IMP => Xanthosine 5'-phosphate. IMP + NAD+ + H2O <=> Xanthosine 5'-phosphate + NADH + H+ (R01130, EC 1.1.1.205). Catalysed by IMP dehydrogenase: guaB (CT1293).
(2) Xanthosine 5'-phosphate => GMP. ATP + Xanthosine 5'-phosphate + Ammonia <=> AMP + Diphosphate + GMP (R01230, EC 6.3.5.2). Catalysed by GMP synthase (glutamine-hydrolysing): guaA (CT0175). Alternatively: ATP + Xanthosine 5'-phosphate + L-Glutamine + H2O <=> AMP + Diphosphate + GMP + L-Glutamate (R01231, EC 6.3.5.2). Catalysed by GMP synthase (glutamine-hydrolysing): guaA.
(3) GMP <=> GDP. ATP + GMP <=> ADP + GDP (R00332, EC 2.7.4.8). Catalysed by guanylate kinase: gmk (CT0247).
(4) GDP <=> GTP. ATP + GDP <=> ADP + GTP (R00330, EC 2.7.4.6). Catalysed by nucleoside-diphosphate kinase: ndk (CT2002).

Adenine ribonucleotide biosynthesis, IMP => ADP,ATP (module M00049, complete in this genome)
(1) IMP => N6-(1,2-Dicarboxyethyl)-AMP. GTP + IMP + L-Aspartate <=> GDP + Orthophosphate + N6-(1,2-Dicarboxyethyl)-AMP (R01135, EC 6.3.4.4). Catalysed by adenylosuccinate synthase: purA (CT2154).
(2) N6-(1,2-Dicarboxyethyl)-AMP => AMP. N6-(1,2-Dicarboxyethyl)-AMP <=> Fumarate + AMP (R01083, EC 4.3.2.2). Catalysed by adenylosuccinate lyase: purB (CT0989).
(3) AMP <=> ADP. ATP + AMP <=> 2 ADP (R00127, EC 2.7.4.3). Catalysed by adenylate kinase: adk (CT1185).
(4) ADP <=> ATP. ATP + NDP <=> ADP + Nucleoside triphosphate (R00331, EC 2.7.4.6). Catalysed by nucleoside-diphosphate kinase: ndk.

De novo purine biosynthesis, PRPP + glutamine => IMP (module M00048, partly present)
(1) 5-Phospho-alpha-D-ribose 1-diphosphate + L-Glutamine => 5-Phosphoribosylamine. 5-Phosphoribosylamine + Diphosphate + L-Glutamate <=> L-Glutamine + 5-Phospho-alpha-D-ribose 1-diphosphate + H2O (R01072, EC 2.4.2.14). Catalysed by amidophosphoribosyltransferase: purF (CT0313).
(2) 5-Phosphoribosylamine => 5'-Phosphoribosylglycinamide. ATP + 5-Phosphoribosylamine + Glycine <=> ADP + Orthophosphate + 5'-Phosphoribosylglycinamide (R04144, EC 6.3.4.13). Catalysed by phosphoribosylamine---glycine ligase: purD (CT1674).
(3) 5'-Phosphoribosylglycinamide => 5'-Phosphoribosyl-N-formylglycinamide. 10-Formyltetrahydrofolate + 5'-Phosphoribosylglycinamide <=> Tetrahydrofolate + 5'-Phosphoribosyl-N-formylglycinamide (R04325, EC 2.1.2.2). Catalysed by phosphoribosylglycinamide formyltransferase 1: purN (CT0319). Alternatively: Formate + ATP + 5'-Phosphoribosylglycinamide <=> ADP + Orthophosphate + 5'-Phosphoribosyl-N-formylglycinamide (R06974, EC 6.3.1.21). Catalysed by phosphoribosylglycinamide formyltransferase 2: purT (CT1060).
(4) 5'-Phosphoribosyl-N-formylglycinamide => 2-(Formamido)-N1-(5'-phosphoribosyl)acetamidine. ATP + 5'-Phosphoribosyl-N-formylglycinamide + L-Glutamine + H2O <=> ADP + Orthophosphate + 2-(Formamido)-N1-(5'-phosphoribosyl)acetamidine + L-Glutamate (R04463, EC 6.3.5.3). Catalysed by phosphoribosylformylglycinamidine synthase subunit PurS: CT1339; phosphoribosylformylglycinamidine synthase subunit PurQ / glutaminase: purQ (CT1338); phosphoribosylformylglycinamidine synthase subunit PurL: purL (CT1240).
(5) 2-(Formamido)-N1-(5'-phosphoribosyl)acetamidine => Aminoimidazole ribotide. ATP + 2-(Formamido)-N1-(5'-phosphoribosyl)acetamidine <=> ADP + Orthophosphate + Aminoimidazole ribotide (R04208, EC 6.3.3.1). Catalysed by phosphoribosylformylglycinamidine cyclo-ligase: purM (CT0094).
(6) Aminoimidazole ribotide => 5-Carboxyamino-1-(5-phospho-D-ribosyl)imidazole. Reaction R07404. No gene is listed for this step.
(7) 5-Carboxyamino-1-(5-phospho-D-ribosyl)imidazole <=> 1-(5-Phospho-D-ribosyl)-5-amino-4-imidazolecarboxylate (R07405, EC 5.4.99.18). Catalysed by 5-(carboxyamino)imidazole ribonucleotide mutase: purE (CT0371).
(8) 1-(5-Phospho-D-ribosyl)-5-amino-4-imidazolecarboxylate <=> 1-(5'-Phosphoribosyl)-5-amino-4-(N-succinocarboxamide)-imidazole. ATP + 1-(5-Phospho-D-ribosyl)-5-amino-4-imidazolecarboxylate + L-Aspartate <=> ADP + Orthophosphate + 1-(5'-Phosphoribosyl)-5-amino-4-(N-succinocarboxamide)-imidazole (R04591, EC 6.3.2.6). Catalysed by phosphoribosylaminoimidazole-succinocarboxamide synthase: purC (CT0960).
(9) 1-(5'-Phosphoribosyl)-5-amino-4-(N-succinocarboxamide)-imidazole <=> 1-(5'-Phosphoribosyl)-5-amino-4-imidazolecarboxamide. 1-(5'-Phosphoribosyl)-5-amino-4-(N-succinocarboxamide)-imidazole <=> Fumarate + 1-(5'-Phosphoribosyl)-5-amino-4-imidazolecarboxamide (R04559, EC 4.3.2.2). Catalysed by adenylosuccinate lyase: purB.
(10) 1-(5'-Phosphoribosyl)-5-amino-4-imidazolecarboxamide => 1-(5'-Phosphoribosyl)-5-formamido-4-imidazolecarboxamide. 10-Formyltetrahydrofolate + 1-(5'-Phosphoribosyl)-5-amino-4-imidazolecarboxamide <=> Tetrahydrofolate + 1-(5'-Phosphoribosyl)-5-formamido-4-imidazolecarboxamide (R04560, EC 2.1.2.3). Catalysed by phosphoribosylaminoimidazolecarboxamide formyltransferase / IMP cyclohydrolase: purH (CT0320).
(11) 1-(5'-Phosphoribosyl)-5-formamido-4-imidazolecarboxamide <=> IMP. IMP + H2O <=> 1-(5'-Phosphoribosyl)-5-formamido-4-imidazolecarboxamide (R01127, EC 3.5.4.10). Catalysed by phosphoribosylaminoimidazolecarboxamide formyltransferase / IMP cyclohydrolase: purH.

Deoxyribonucleotide biosynthesis, ADP/GDP/CDP/UDP => dATP/dGTP/dCTP/dUTP (module M00053, partly present)
(1) ADP => dADP. dADP + Thioredoxin disulfide + H2O <=> Thioredoxin + ADP (R02017, EC 1.17.4.1). Catalysed by ribonucleoside-diphosphate reductase alpha chain: CT0578.
(2) dADP <=> dATP. ATP + dADP <=> ADP + dATP (R01137, EC 2.7.4.6). Catalysed by nucleoside-diphosphate kinase: ndk.
(3) New starting compound: GDP => dGDP. dGDP + Thioredoxin disulfide + H2O <=> GDP + Thioredoxin (R02019, EC 1.17.4.1). Catalysed by ribonucleoside-diphosphate reductase alpha chain: CT0578.
(4) dGDP <=> dGTP. ATP + dGDP <=> ADP + dGTP (R01857, EC 2.7.4.6). Catalysed by nucleoside-diphosphate kinase: ndk.
(5) New starting compound: CDP => dCDP. dCDP + Thioredoxin disulfide + H2O <=> Thioredoxin + CDP (R02024, EC 1.17.4.1). Catalysed by ribonucleoside-diphosphate reductase alpha chain: CT0578.
(6) dCDP => dCTP. ATP + dCDP <=> ADP + dCTP (R02326, EC 2.7.4.6). Catalysed by nucleoside-diphosphate kinase: ndk.
(7) New starting compound: UDP => dUDP. dUDP + Thioredoxin disulfide + H2O <=> Thioredoxin + UDP (R02018, EC 1.17.4.1). Catalysed by ribonucleoside-diphosphate reductase alpha chain: CT0578.
(8) dUDP => dUTP. ATP + dUDP <=> ADP + dUTP (R02331, EC 2.7.4.6). Catalysed by nucleoside-diphosphate kinase: ndk.

Adenine ribonucleotide degradation, AMP => Urate (module M00958, partly present)
(1) AMP => IMP. Reaction R00181. No gene is listed for this step.
(2) IMP => Inosine. IMP + H2O <=> Inosine + Orthophosphate (R01126, EC 3.1.3.5). Catalysed by 5'/3'-nucleotidase: surE (CT1557).
(3) From the substrate of step 1: AMP => Adenosine. AMP + H2O <=> Adenosine + Orthophosphate (R00183, EC 3.1.3.5). Catalysed by 5'/3'-nucleotidase: surE.
(4) Adenosine => Inosine. Adenosine + H2O <=> Inosine + Ammonia (R01560, EC 3.5.4.4). Catalysed by purine-nucleoside/S-methyl-5'-thioadenosine phosphorylase / adenosine deaminase: CT0026.
(5) Inosine <=> Hypoxanthine. Inosine + Orthophosphate <=> Hypoxanthine + alpha-D-Ribose 1-phosphate (R01863, EC 2.4.2.1). Catalysed by purine-nucleoside phosphorylase: deoD (CT1815); purine-nucleoside/S-methyl-5'-thioadenosine phosphorylase / adenosine deaminase: CT0026.
(6) Hypoxanthine => Xanthine. Reaction R01768 or R01769. No gene is listed for this step.
(7) Xanthine => Urate. Reaction R02103 or R02107. No gene is listed for this step.

Guanine ribonucleotide degradation, GMP => Urate (module M00959, partly present)
(1) GMP => Guanosine. GMP + H2O <=> Guanosine + Orthophosphate (R01227, EC 3.1.3.5). Catalysed by 5'/3'-nucleotidase: surE.
(2) Guanosine <=> Guanine. Guanosine + Orthophosphate <=> Guanine + alpha-D-Ribose 1-phosphate (R02147, EC 2.4.2.1). Catalysed by purine-nucleoside phosphorylase: deoD; purine-nucleoside/S-methyl-5'-thioadenosine phosphorylase / adenosine deaminase: CT0026.
(3) Guanine => Xanthine. Reaction R01676. No gene is listed for this step.
(4) Xanthine => Urate. Reaction R02103 or R02107. No gene is listed for this step.

Further reactions
D-Ribose 5-phosphate => 5-Phospho-alpha-D-ribose 1-diphosphate. ATP + D-Ribose 5-phosphate <=> AMP + 5-Phospho-alpha-D-ribose 1-diphosphate (R01049, EC 2.7.6.1). Catalysed by ribose-phosphate pyrophosphokinase: prsA (CT1361).
1-(5'-Phosphoribosyl)-5-amino-4-imidazolecarboxamide <=> 5-Amino-4-imidazolecarboxyamide. 1-(5'-Phosphoribosyl)-5-amino-4-imidazolecarboxamide + Diphosphate <=> 5-Amino-4-imidazolecarboxyamide + 5-Phospho-alpha-D-ribose 1-diphosphate (R04378, EC 2.4.2.7). Catalysed by adenine phosphoribosyltransferase: apt (CT0293).
Hypoxanthine => IMP. IMP + Diphosphate <=> Hypoxanthine + 5-Phospho-alpha-D-ribose 1-diphosphate (R01132, EC 2.4.2.8). Catalysed by hypoxanthine phosphoribosyltransferase: gpt (CT1527).
Adenine <=> Deoxyadenosine. Deoxyadenosine + Orthophosphate <=> Adenine + 2-Deoxy-D-ribose 1-phosphate (R02557, EC 2.4.2.1). Catalysed by purine-nucleoside phosphorylase: deoD.
dAMP <=> dADP. ATP + dAMP <=> ADP + dADP (R01547, EC 2.7.4.3). Catalysed by adenylate kinase: adk.
dAMP <=> Deoxyadenosine. dAMP + H2O <=> Deoxyadenosine + Orthophosphate (R02088, EC 3.1.3.5). Catalysed by 5'/3'-nucleotidase: surE.
Deoxyinosine <=> Hypoxanthine. Deoxyinosine + Orthophosphate <=> Hypoxanthine + 2-Deoxy-D-ribose 1-phosphate (R02748, EC 2.4.2.1). Catalysed by purine-nucleoside phosphorylase: deoD.
AMP <=> Adenine. AMP + Diphosphate <=> Adenine + 5-Phospho-alpha-D-ribose 1-diphosphate (R00190, EC 2.4.2.7). Catalysed by adenine phosphoribosyltransferase: apt.
Adenosine <=> Adenine. Adenosine + Orthophosphate <=> Adenine + alpha-D-Ribose 1-phosphate (R01561, EC 2.4.2.1). Catalysed by purine-nucleoside phosphorylase: deoD; purine-nucleoside/S-methyl-5'-thioadenosine phosphorylase / adenosine deaminase: CT0026.
Xanthine => Xanthosine 5'-phosphate. Xanthosine 5'-phosphate + Diphosphate <=> Xanthine + 5-Phospho-alpha-D-ribose 1-diphosphate (R02142, EC 2.4.2.8). Catalysed by hypoxanthine phosphoribosyltransferase: gpt.
Xanthosine 5'-phosphate => Xanthosine. Xanthosine 5'-phosphate + H2O <=> Xanthosine + Orthophosphate (R02719, EC 3.1.3.5). Catalysed by 5'/3'-nucleotidase: surE.
Xanthosine <=> Xanthine. Xanthosine + Orthophosphate <=> Xanthine + alpha-D-Ribose 1-phosphate (R02297, EC 2.4.2.1). Catalysed by purine-nucleoside phosphorylase: deoD.
ADP => P1,P4-Bis(5'-adenosyl)tetraphosphate. ADP + ATP <=> Orthophosphate + P1,P4-Bis(5'-adenosyl)tetraphosphate (R00126, EC 2.7.7.53). Catalysed by ATP adenylyltransferase: CT0760.
Guanine => GMP. GMP + Diphosphate <=> Guanine + 5-Phospho-alpha-D-ribose 1-diphosphate (R01229, EC 2.4.2.8). Catalysed by hypoxanthine phosphoribosyltransferase: gpt.
dGTP => dGMP. dGTP + H2O <=> dGMP + Diphosphate (R01855, EC 3.6.1.-). Catalysed by XTP/dITP diphosphohydrolase: CT0330.
dGMP <=> Deoxyguanosine. dGMP + H2O <=> Deoxyguanosine + Orthophosphate (R01968, EC 3.1.3.5). Catalysed by 5'/3'-nucleotidase: surE.
dGMP <=> dGDP. ATP + dGMP <=> ADP + dGDP (R02090, EC 2.7.4.8). Catalysed by guanylate kinase: gmk.
N6-Succino-2-amino-2'-deoxyadenylate => dZMP. N6-Succino-2-amino-2'-deoxyadenylate <=> dZMP + Fumarate (R12851, EC 4.3.2.2). Catalysed by adenylosuccinate lyase: purB.
dZMP => dZDP. dZMP + ATP <=> dZDP + ADP (R12852, EC 2.7.4.8). Catalysed by guanylate kinase: gmk.
dZDP => dZTP. dZDP + ATP <=> dZTP + ADP (R12853, EC 2.7.4.6). Catalysed by nucleoside-diphosphate kinase: ndk.
Deoxyguanosine <=> Guanine. Deoxyguanosine + Orthophosphate <=> Guanine + 2-Deoxy-D-ribose 1-phosphate (R01969, EC 2.4.2.1). Catalysed by purine-nucleoside phosphorylase: deoD.
GTP => Guanosine 3'-diphosphate 5'-triphosphate. ATP + GTP <=> AMP + Guanosine 3'-diphosphate 5'-triphosphate (R00429, EC 2.7.6.5). Catalysed by GTP diphosphokinase / guanosine-3',5'-bis(diphosphate) 3'-diphosphatase: relA (CT1545).
Guanosine 3'-diphosphate 5'-triphosphate <=> Guanosine 3',5'-bis(diphosphate). Guanosine 3'-diphosphate 5'-triphosphate + H2O <=> Guanosine 3',5'-bis(diphosphate) + Orthophosphate (R03409, EC 3.6.1.11, 3.6.1.40). Catalysed by exopolyphosphatase / guanosine-5'-triphosphate,3'-diphosphate pyrophosphatase: CT1713, CT0099.
Guanosine 3',5'-bis(diphosphate) <=> GDP. Guanosine 3',5'-bis(diphosphate) + H2O <=> GDP + Diphosphate (R00336, EC 3.1.7.2). Catalysed by GTP diphosphokinase / guanosine-3',5'-bis(diphosphate) 3'-diphosphatase: relA.
IDP <=> ITP. ATP + IDP <=> ADP + ITP (R00722, EC 2.7.4.6). Catalysed by nucleoside-diphosphate kinase: ndk.
ITP => IMP. ITP + H2O <=> IMP + Diphosphate (R00720, EC 3.6.1.66). Catalysed by XTP/dITP diphosphohydrolase: CT0330.
XTP => Xanthosine 5'-phosphate. XTP + H2O <=> Xanthosine 5'-phosphate + Diphosphate (R02720, EC 3.6.1.66). Catalysed by XTP/dITP diphosphohydrolase: CT0330.
dIDP <=> dITP. ATP + dIDP <=> ADP + dITP (R03530, EC 2.7.4.6). Catalysed by nucleoside-diphosphate kinase: ndk.
dITP => 2'-Deoxyinosine 5'-phosphate. dITP + H2O <=> 2'-Deoxyinosine 5'-phosphate + Diphosphate (R03531, EC 3.6.1.66). Catalysed by XTP/dITP diphosphohydrolase: CT0330.
2',3'-Cyclic AMP => 3'-AMP. 2',3'-Cyclic AMP + H2O <=> 3'-AMP (R03537, EC 3.1.4.16). Catalysed by 2',3'-cyclic-nucleotide 2'-phosphodiesterase: CT0357.
3'-AMP => Adenosine. 3'-AMP + H2O <=> Adenosine + Orthophosphate (R01562, EC 3.1.3.6). Catalysed by 5'/3'-nucleotidase: surE.
2',3'-Cyclic GMP => Guanosine 3'-phosphate. 2',3'-Cyclic GMP + H2O <=> Guanosine 3'-phosphate (R05135, EC 3.1.4.16). Catalysed by 2',3'-cyclic-nucleotide 2'-phosphodiesterase: CT0357.
Guanosine 3'-phosphate => Guanosine. Guanosine 3'-phosphate + H2O <=> Guanosine + Orthophosphate (R02148, EC 3.1.3.6). Catalysed by 5'/3'-nucleotidase: surE.
Sulfate => Adenylyl sulfate. ATP + Sulfate <=> Diphosphate + Adenylyl sulfate (R00529, EC 2.7.7.4). Catalysed by sulfate adenylyltransferase: sat (CT0862).
Adenylyl sulfate => P1,P4-Bis(5'-adenosyl)tetraphosphate. Adenylyl sulfate + ATP <=> Sulfate + P1,P4-Bis(5'-adenosyl)tetraphosphate (R01618, EC 2.7.7.53). Catalysed by ATP adenylyltransferase: CT0760.

Modules complete in this genome
Adenine ribonucleotide biosynthesis, IMP => ADP,ATP (M00049)
Guanine ribonucleotide biosynthesis, IMP => GDP,GTP (M00050)
PRPP biosynthesis, ribose-5P => PRPP (M00005)
